Insertion of tail-anchored proteins into the endoplasmic reticulum membrane

Organism: Danio rerio
Source: Reactome R-DRE-9609523; GO: protein insertion into ER membrane (GO:0045048)

Inferred computationally, by protein orthology, from the curated human pathway; names of forms and residue numbers follow that pathway's proteins.

PMID: 20646998, 28992441, 28104892, 21636303, 23417671, 27284044, 20676083, 25713138, 25179605, 16777091, 27193484, 24981174, 27905431, 23129660, 29021347, 29689233, 23246001, 23142665, 24392163, 23533635, 25043001, 21466504, 21444755, 25535373, 27458190

Part of: Protein localization

Steps (the source gives no order):

1. SGTA binds Tail-anchored protein
Equation: SGTA dimer + Tail-anchored proteins => Tail-anchored protein:SGTA dimer
Takes place in: cytosol
Where:
  SGTA dimer = complex of 2 SGTA
  Tail-anchored proteins = any of aldh3a2b(1-485), CYB5A-1, hmox1a, SEC61B, SEC61G, SERP1 (zgc:92744), stx5a, UBE2J2, VAMP2, vapal(2-249)
  Tail-anchored protein:SGTA dimer = complex of SGTA dimer, Tail-anchored proteins
PMID: 25179605, 21466504, 28104892, 23129660, 15708368

2. SGTA binds mislocalized membrane protein
Equation: SGTA dimer + Mislocalized membrane protein => Mislocalized membrane protein:SGTA dimer
Takes place in: cytosol
Where:
  Mislocalized membrane protein = any of appa(668-770), VAMP2
  Mislocalized membrane protein:SGTA dimer = complex of SGTA dimer, Mislocalized membrane protein
PMID: 23246001, 25179605, 23533635, 28104892, 23129660

Genes (12): aldh3a2b, appa, cyb5a, hmox1a, sec61b, sec61g, sgta, stx5a, ube2j2, vamp2, vapal, zgc:92744